Pathway: Lysine degradation - Ectopseudomonas hydrolytica
KEGG pathway phf00310
Organism: Ectopseudomonas hydrolytica (Prokaryotes > Bacteria > other Gammaproteobacteria > Ectopseudomonas)
The steps and any description are KEGG's general ones. This genome's genes are matched to them by orthology.
Only part of this genome's gene assignments is listed here.
Class: Metabolism > Amino acid metabolism

Reactions
- 5-Aminopentanoate <=> 5-Oxopentanoate. 5-Aminopentanoate + 2-Oxoglutarate <=> 5-Oxopentanoate + L-Glutamate (R02274, EC 2.6.1.48). Catalysed by 5-aminovalerate/4-aminobutyrate aminotransferase: gabT (NLY38_01210).
- 5-Oxopentanoate <=> Glutarate. 5-Oxopentanoate + NAD+ + H2O <=> Glutarate + NADH + H+ (R02401, EC 1.2.1.20). Catalysed by succinate-semialdehyde dehydrogenase / glutarate-semialdehyde dehydrogenase: gabD (NLY38_01205).
- Glutarate => Glutaryl-CoA. Glutarate + Succinyl-CoA <=> Glutaryl-CoA + Succinate (R13035, EC 2.8.3.-). Catalysed by glutaryl-CoA transferase: NLY38_24410.
- Crotonoyl-CoA => (S)-3-Hydroxybutanoyl-CoA. (S)-3-Hydroxybutanoyl-CoA <=> Crotonoyl-CoA + H2O (R03026, EC 4.2.1.17). Catalysed by 3-hydroxyacyl-CoA dehydrogenase / enoyl-CoA hydratase / 3-hydroxybutyryl-CoA epimerase / enoyl-CoA isomerase: fadB (NLY38_17245).
- (S)-3-Hydroxybutanoyl-CoA <=> Acetoacetyl-CoA. (S)-3-Hydroxybutanoyl-CoA + NAD+ <=> Acetoacetyl-CoA + NADH + H+ (R01975, EC 1.1.1.35). Catalysed by 3-hydroxyacyl-CoA dehydrogenase / enoyl-CoA hydratase / 3-hydroxybutyryl-CoA epimerase / enoyl-CoA isomerase: fadB.
- Acetoacetyl-CoA => Acetyl-CoA. 2 Acetyl-CoA <=> CoA + Acetoacetyl-CoA (R00238, EC 2.3.1.9). Catalysed by acetyl-CoA C-acetyltransferase: NLY38_13770.
- [Dihydrolipoyllysine-residue succinyltransferase] S-glutaryldihydrolipoyllysine => Glutaryl-CoA. Glutaryl-CoA + Enzyme N6-(dihydrolipoyl)lysine <=> CoA + [Dihydrolipoyllysine-residue succinyltransferase] S-glutaryldihydrolipoyllysine (R02571, EC 2.3.1.61). Catalysed by 2-oxoglutarate dehydrogenase E2 component (dihydrolipoamide succinyltransferase): odhB (NLY38_10485).
- Enzyme N6-(dihydrolipoyl)lysine => Enzyme N6-(lipoyl)lysine. Enzyme N6-(dihydrolipoyl)lysine + NAD+ <=> Enzyme N6-(lipoyl)lysine + NADH + H+ (R07618, EC 1.8.1.4). Catalysed by dihydrolipoyl dehydrogenase: lpdA (NLY38_05685), lpdA (NLY38_10490), lpdA (NLY38_15340).
